Lipid metabolism
Petunia axillaris, MapMan bin assignment (PLAZA 5.0)

Identifier: 5
Child terms with annotated genes: Lipid metabolism > fatty acid biosynthesis (168); Lipid metabolism > glycerolipid biosynthesis (91); Lipid metabolism > galactolipid and sulfolipid biosynthesis (15); Lipid metabolism > sphingolipid biosynthesis (44); Lipid metabolism > phytosterol biosynthesis (38); Lipid metabolism > lipid A biosynthesis (6); Lipid metabolism > lipid degradation (144); Lipid metabolism > lipid trafficking (47); Lipid metabolism > lipid droplet-associated activities (41)

Lipid metabolism > fatty acid biosynthesis (168):
Peaxi162Scf00258g00053, Peaxi162Scf00015g00126, Peaxi162Scf00353g00743, Peaxi162Scf00546g00419, Peaxi162Scf00055g00057, Peaxi162Scf01333g00134, Peaxi162Scf00684g00326, Peaxi162Scf00543g00421, Peaxi162Scf00004g01917, Peaxi162Scf00102g00213, Peaxi162Scf00314g00425, Peaxi162Scf00938g00429, Peaxi162Scf00228g00327, Peaxi162Scf00160g01527, Peaxi162Scf00467g00920, Peaxi162Scf00003g04334, Peaxi162Scf01343g00117, Peaxi162Scf00016g03253, Peaxi162Scf00517g00629, Peaxi162Scf00199g00111, Peaxi162Scf01064g00230, Peaxi162Scf00294g01013, Peaxi162Scf00284g01047, Peaxi162Scf00074g00622, Peaxi162Scf01440g00027,
Peaxi162Scf00740g00422, Peaxi162Scf00047g00128, Peaxi162Scf00252g00117, Peaxi162Scf00102g01864, Peaxi162Scf00516g00327, Peaxi162Scf00133g00053, Peaxi162Scf00038g01959, Peaxi162Scf00107g02024, Peaxi162Scf00922g00110, Peaxi162Scf01440g00025, Peaxi162Scf00013g00635, Peaxi162Scf00160g01765, Peaxi162Scf01440g00024, Peaxi162Scf00517g00625, Peaxi162Scf00062g00165, Peaxi162Scf00420g00236, Peaxi162Scf00332g00629, Peaxi162Scf00536g00035, Peaxi162Scf00616g00319, Peaxi162Scf00199g00018, Peaxi162Scf00802g00235, Peaxi162Scf00616g00312, Peaxi162Scf00177g00121, Peaxi162Scf00258g00430, Peaxi162Scf00170g00034,
Peaxi162Scf00705g00028, Peaxi162Scf00493g00436, Peaxi162Scf00403g00113, Peaxi162Scf00589g00524, Peaxi162Scf00909g00216, Peaxi162Scf00743g00013, Peaxi162Scf00202g00313, Peaxi162Scf00394g00118, Peaxi162Scf00286g01036, Peaxi162Scf16582g00001, Peaxi162Scf00066g00212, Peaxi162Scf00251g00123, Peaxi162Scf00310g00211, Peaxi162Scf00158g00011, Peaxi162Scf00062g00162, Peaxi162Scf00001g00026, Peaxi162Scf00133g00024, Peaxi162Scf00578g00068, Peaxi162Scf00263g00228, Peaxi162Scf00788g00013, Peaxi162Scf00029g01714, Peaxi162Scf00015g01122, Peaxi162Scf00382g00217, Peaxi162Scf00310g00822, Peaxi162Scf00141g00125,
Peaxi162Scf00047g02454, Peaxi162Scf00207g00749, Peaxi162Scf00788g00213, Peaxi162Scf00196g00225, Peaxi162Scf00608g00920, Peaxi162Scf00575g00039, Peaxi162Scf00382g00518, Peaxi162Scf00558g00216, Peaxi162Scf00074g00542, Peaxi162Scf00254g00621, Peaxi162Scf00904g00466, Peaxi162Scf00317g00114, Peaxi162Scf00131g00715, Peaxi162Scf00192g00085, Peaxi162Scf00558g00517, Peaxi162Scf00003g03625, Peaxi162Scf00034g00413, Peaxi162Scf01309g00012, Peaxi162Scf00169g00096, Peaxi162Scf00420g00946, Peaxi162Scf00763g00326, Peaxi162Scf00062g00172, Peaxi162Scf40203g00005, Peaxi162Scf00062g00166, Peaxi162Scf00089g00334,
Peaxi162Scf61466g00001, Peaxi162Scf00763g00327, Peaxi162Scf00160g01037, Peaxi162Scf00579g00002, Peaxi162Scf00254g00619, Peaxi162Scf00128g00834, Peaxi162Scf03529g00006, Peaxi162Scf00021g02414, Peaxi162Scf00745g00014, Peaxi162Scf00253g00061, Peaxi162Scf00087g00513, Peaxi162Scf01286g00120, Peaxi162Scf00382g00061, Peaxi162Scf00450g00075, Peaxi162Scf00767g00022, Peaxi162Scf00238g00413, Peaxi162Scf02044g00012, Peaxi162Scf00128g00646, Peaxi162Scf00665g00334, Peaxi162Scf00133g00016, Peaxi162Scf02044g00011, Peaxi162Scf01164g00413, Peaxi162Scf01205g00158, Peaxi162Scf00357g00428, Peaxi162Scf00175g00523,
Peaxi162Scf00081g01223, Peaxi162Scf01054g00026, Peaxi162Scf00312g00519, Peaxi162Scf00096g00416, Peaxi162Scf00431g00312, Peaxi162Scf00049g02410, Peaxi162Scf00102g01865, Peaxi162Scf00673g00129, Peaxi162Scf00304g00222, Peaxi162Scf00928g00230, Peaxi162Scf00284g00223, Peaxi162Scf00363g00318, Peaxi162Scf01205g00019, Peaxi162Scf00856g00324, Peaxi162Scf00411g00062, Peaxi162Scf00191g00123, Peaxi162Scf00931g00022, Peaxi162Scf00025g00068, Peaxi162Scf00056g00313, Peaxi162Scf00814g00227, Peaxi162Scf00479g00210, Peaxi162Scf00273g01118, Peaxi162Scf00100g00151, Peaxi162Scf00616g00313, Peaxi162Scf01067g00112,
Peaxi162Scf01160g00016, Peaxi162Scf00377g00069, Peaxi162Scf00077g00147, Peaxi162Scf00049g02514, Peaxi162Scf00030g01821, Peaxi162Scf00033g01724, Peaxi162Scf00133g00527, Peaxi162Scf00909g00014, Peaxi162Scf01440g00026, Peaxi162Scf00699g00008, Peaxi162Scf00057g10136, Peaxi162Scf00131g00719, Peaxi162Scf00003g03828, Peaxi162Scf00700g00231, Peaxi162Scf00133g00411, Peaxi162Scf00618g10022, Peaxi162Scf00467g00913, Peaxi162Scf00104g00816

Lipid metabolism > glycerolipid biosynthesis (91):
Peaxi162Scf00670g00345, Peaxi162Scf00106g01119, Peaxi162Scf00150g00811, Peaxi162Scf00714g00618, Peaxi162Scf00897g00114, Peaxi162Scf00494g00077, Peaxi162Scf00366g00819, Peaxi162Scf00111g00031, Peaxi162Scf00019g03123, Peaxi162Scf00007g00252, Peaxi162Scf00029g00326, Peaxi162Scf00498g00448, Peaxi162Scf00204g00620, Peaxi162Scf00207g00630, Peaxi162Scf00683g00459, Peaxi162Scf00076g00210, Peaxi162Scf00001g00603, Peaxi162Scf00164g01218, Peaxi162Scf00440g00218, Peaxi162Scf00346g00411, Peaxi162Scf00581g00611, Peaxi162Scf00684g00575, Peaxi162Scf00207g00034, Peaxi162Scf00360g00615, Peaxi162Scf00141g00059,
Peaxi162Scf00205g01127, Peaxi162Scf00021g00116, Peaxi162Scf00401g00615, Peaxi162Scf00057g00625, Peaxi162Scf00157g00215, Peaxi162Scf00315g00815, Peaxi162Scf00322g00417, Peaxi162Scf00944g00151, Peaxi162Scf00366g00026, Peaxi162Scf00877g00125, Peaxi162Scf00207g01041, Peaxi162Scf00008g02420, Peaxi162Scf00739g00427, Peaxi162Scf01853g00014, Peaxi162Scf00323g00817, Peaxi162Scf00981g00020, Peaxi162Scf00000g00776, Peaxi162Scf00005g04018, Peaxi162Scf00942g00312, Peaxi162Scf00203g00128, Peaxi162Scf00207g01433, Peaxi162Scf01022g00324, Peaxi162Scf00297g01024, Peaxi162Scf00402g00512, Peaxi162Scf00981g00312,
Peaxi162Scf00129g00625, Peaxi162Scf00201g00127, Peaxi162Scf00189g00312, Peaxi162Scf00016g01030, Peaxi162Scf01398g00013, Peaxi162Scf00374g00622, Peaxi162Scf00038g01325, Peaxi162Scf00207g00430, Peaxi162Scf01115g00111, Peaxi162Scf00130g00824, Peaxi162Scf00012g00141, Peaxi162Scf00807g00219, Peaxi162Scf00921g00249, Peaxi162Scf00186g00012, Peaxi162Scf00362g00250, Peaxi162Scf00038g01829, Peaxi162Scf00366g00815, Peaxi162Scf00102g01431, Peaxi162Scf00070g00023, Peaxi162Scf00152g01227, Peaxi162Scf00094g00051, Peaxi162Scf00170g00818, Peaxi162Scf00111g00125, Peaxi162Scf00020g00718, Peaxi162Scf00889g00228,
Peaxi162Scf00072g01015, Peaxi162Scf00571g00523, Peaxi162Scf00199g01018, Peaxi162Scf00803g00018, Peaxi162Scf01292g00029, Peaxi162Scf00688g00440, Peaxi162Scf00050g02225, Peaxi162Scf00195g00099, Peaxi162Scf00353g00013, Peaxi162Scf00246g00023, Peaxi162Scf00332g00619, Peaxi162Scf00813g00017, Peaxi162Scf00008g03417, Peaxi162Scf00608g00211, Peaxi162Scf00235g00732, Peaxi162Scf00001g00523

Lipid metabolism > galactolipid and sulfolipid biosynthesis (15):
Peaxi162Scf00252g01217, Peaxi162Scf00228g00738, Peaxi162Scf00008g01718, Peaxi162Scf00284g00620, Peaxi162Scf00039g00420, Peaxi162Scf00045g01930, Peaxi162Scf00604g00016, Peaxi162Scf00397g00517, Peaxi162Scf02135g00021, Peaxi162Scf00211g00058, Peaxi162Scf00009g01921, Peaxi162Scf00088g00096, Peaxi162Scf00086g01511, Peaxi162Scf00327g00612, Peaxi162Scf00141g00615

Lipid metabolism > sphingolipid biosynthesis (44):
Peaxi162Scf00004g00010, Peaxi162Scf00004g02221, Peaxi162Scf00009g03021, Peaxi162Scf00014g01420, Peaxi162Scf00015g03111, Peaxi162Scf00017g03136, Peaxi162Scf00026g03212, Peaxi162Scf00069g01432, Peaxi162Scf00074g00353, Peaxi162Scf00082g00116, Peaxi162Scf00111g00318, Peaxi162Scf00117g00418, Peaxi162Scf00135g00416, Peaxi162Scf00152g00020, Peaxi162Scf00158g00117, Peaxi162Scf00171g00522, Peaxi162Scf00188g00626, Peaxi162Scf00195g00120, Peaxi162Scf00204g00116, Peaxi162Scf00205g00510, Peaxi162Scf00205g01426, Peaxi162Scf00226g00321, Peaxi162Scf00327g00101, Peaxi162Scf00327g00116, Peaxi162Scf00327g00121,
Peaxi162Scf00345g00026, Peaxi162Scf00358g00620, Peaxi162Scf00392g00735, Peaxi162Scf00395g00062, Peaxi162Scf00395g00069, Peaxi162Scf00395g00713, Peaxi162Scf00398g00720, Peaxi162Scf00403g00844, Peaxi162Scf00461g00010, Peaxi162Scf00463g00322, Peaxi162Scf00530g00218, Peaxi162Scf00541g00526, Peaxi162Scf00585g00071, Peaxi162Scf00585g00081, Peaxi162Scf00643g00660, Peaxi162Scf00665g00340, Peaxi162Scf00699g00636, Peaxi162Scf01013g00014, Peaxi162Scf01302g00029

Lipid metabolism > phytosterol biosynthesis (38):
Peaxi162Scf00019g00016, Peaxi162Scf00021g01719, Peaxi162Scf00042g00123, Peaxi162Scf00052g00098, Peaxi162Scf00076g00107, Peaxi162Scf00097g00139, Peaxi162Scf00098g00116, Peaxi162Scf00198g01529, Peaxi162Scf00215g00412, Peaxi162Scf00235g00217, Peaxi162Scf00235g00819, Peaxi162Scf00235g00821, Peaxi162Scf00235g00840, Peaxi162Scf00265g00412, Peaxi162Scf00271g00218, Peaxi162Scf00312g00221, Peaxi162Scf00352g00110, Peaxi162Scf00362g00046, Peaxi162Scf00368g00814, Peaxi162Scf00376g00017, Peaxi162Scf00378g00519, Peaxi162Scf00394g00814, Peaxi162Scf00415g00416, Peaxi162Scf00433g00811, Peaxi162Scf00481g00049,
Peaxi162Scf00504g00036, Peaxi162Scf00577g00411, Peaxi162Scf00599g00218, Peaxi162Scf00628g00517, Peaxi162Scf00695g00218, Peaxi162Scf00833g00024, Peaxi162Scf01123g00017, Peaxi162Scf01205g00119, Peaxi162Scf01205g00193, Peaxi162Scf01242g00029, Peaxi162Scf01445g00127, Peaxi162Scf01509g00010, Peaxi162Scf01509g00012

Lipid metabolism > lipid A biosynthesis (6):
Peaxi162Scf00007g00131, Peaxi162Scf00110g01214, Peaxi162Scf00235g00319, Peaxi162Scf00498g00128, Peaxi162Scf00781g00047, Peaxi162Scf00937g00336

Lipid metabolism > lipid degradation (144):
Peaxi162Scf00007g00833, Peaxi162Scf00528g00063, Peaxi162Scf00047g01234, Peaxi162Scf00038g01442, Peaxi162Scf00881g00226, Peaxi162Scf00124g00129, Peaxi162Scf00001g00433, Peaxi162Scf00423g00081, Peaxi162Scf00223g00129, Peaxi162Scf00065g01213, Peaxi162Scf00008g01621, Peaxi162Scf00964g00164, Peaxi162Scf00017g00098, Peaxi162Scf00049g01320, Peaxi162Scf00241g01211, Peaxi162Scf00783g00224, Peaxi162Scf00047g00732, Peaxi162Scf00102g00827, Peaxi162Scf00089g00126, Peaxi162Scf00190g00112, Peaxi162Scf00021g02415, Peaxi162Scf00469g00419, Peaxi162Scf00683g00250, Peaxi162Scf00034g00110, Peaxi162Scf00399g00519,
Peaxi162Scf00078g00543, Peaxi162Scf00646g00322, Peaxi162Scf00047g00166, Peaxi162Scf00047g01818, Peaxi162Scf00261g00048, Peaxi162Scf00011g01639, Peaxi162Scf00964g00129, Peaxi162Scf00320g00715, Peaxi162Scf00145g01313, Peaxi162Scf00753g00613, Peaxi162Scf00420g00451, Peaxi162Scf00332g00757, Peaxi162Scf00932g00022, Peaxi162Scf00120g00019, Peaxi162Scf00964g00163, Peaxi162Scf01363g00003, Peaxi162Scf00362g01190, Peaxi162Scf01211g00135, Peaxi162Scf00816g00006, Peaxi162Scf00916g00011, Peaxi162Scf00014g00222, Peaxi162Scf00564g00029, Peaxi162Scf00152g00236, Peaxi162Scf00183g00720, Peaxi162Scf00423g00323,
Peaxi162Scf00620g00714, Peaxi162Scf00747g00120, Peaxi162Scf00700g00145, Peaxi162Scf00223g01010, Peaxi162Scf00017g00818, Peaxi162Scf00011g00745, Peaxi162Scf00807g00038, Peaxi162Scf00231g00330, Peaxi162Scf00743g00025, Peaxi162Scf00394g00524, Peaxi162Scf00152g00643, Peaxi162Scf00249g00619, Peaxi162Scf00588g00910, Peaxi162Scf00156g01213, Peaxi162Scf00128g01533, Peaxi162Scf00009g00163, Peaxi162Scf00422g00413, Peaxi162Scf00528g00078, Peaxi162Scf00128g01626, Peaxi162Scf00011g00243, Peaxi162Scf00458g00036, Peaxi162Scf00993g00334, Peaxi162Scf00286g00223, Peaxi162Scf00073g01421, Peaxi162Scf00034g02718,
Peaxi162Scf01070g00227, Peaxi162Scf00038g02443, Peaxi162Scf00525g00085, Peaxi162Scf00045g00235, Peaxi162Scf00065g00021, Peaxi162Scf00174g00164, Peaxi162Scf00052g00819, Peaxi162Scf00034g00027, Peaxi162Scf00129g00942, Peaxi162Scf00034g00115, Peaxi162Scf00223g01011, Peaxi162Scf00462g00038, Peaxi162Scf00423g00325, Peaxi162Scf00065g01031, Peaxi162Scf00060g00512, Peaxi162Scf00045g02119, Peaxi162Scf00069g01510, Peaxi162Scf00003g03947, Peaxi162Scf00032g02416, Peaxi162Scf00049g01720, Peaxi162Scf00384g00015, Peaxi162Scf00536g00512, Peaxi162Scf00003g04840, Peaxi162Scf00223g01015, Peaxi162Scf00154g00814,
Peaxi162Scf00021g00236, Peaxi162Scf00260g00001, Peaxi162Scf00439g00211, Peaxi162Scf00130g00824, Peaxi162Scf00137g00026, Peaxi162Scf00501g00317, Peaxi162Scf00002g03915, Peaxi162Scf00218g00062, Peaxi162Scf00262g00059, Peaxi162Scf00378g00083, Peaxi162Scf00618g00748, Peaxi162Scf00064g00910, Peaxi162Scf00007g01115, Peaxi162Scf00103g00067, Peaxi162Scf00394g00523, Peaxi162Scf00037g00424, Peaxi162Scf00245g00317, Peaxi162Scf00261g00063, Peaxi162Scf01356g00004, Peaxi162Scf00001g00222, Peaxi162Scf00049g00132, Peaxi162Scf00475g00422, Peaxi162Scf01073g00031, Peaxi162Scf01115g00111, Peaxi162Scf00328g00015,
Peaxi162Scf00004g00283, Peaxi162Scf00786g00454, Peaxi162Scf00827g00010, Peaxi162Scf00069g00153, Peaxi162Scf00231g00616, Peaxi162Scf00641g00065, Peaxi162Scf00207g00635, Peaxi162Scf00450g00314, Peaxi162Scf00299g00340, Peaxi162Scf00037g01718, Peaxi162Scf00137g00128, Peaxi162Scf00017g00617, Peaxi162Scf00657g00112, Peaxi162Scf00047g00327, Peaxi162Scf00452g00336, Peaxi162Scf00089g00419, Peaxi162Scf00553g00628, Peaxi162Scf00943g00215, Peaxi162Scf00384g00028

Lipid metabolism > lipid trafficking (47):
Peaxi162Scf00002g00359 Peaxi162Scf00006g04218 Peaxi162Scf00009g00227 Peaxi162Scf00013g00137 Peaxi162Scf00015g00243 Peaxi162Scf00036g02120 Peaxi162Scf00036g02121 Peaxi162Scf00038g01732 Peaxi162Scf00045g02432 Peaxi162Scf00064g00735 Peaxi162Scf00081g00118 Peaxi162Scf00094g00116 Peaxi162Scf00097g00027 Peaxi162Scf00097g00028 Peaxi162Scf00123g00069 Peaxi162Scf00129g01123 Peaxi162Scf00130g00932 Peaxi162Scf00177g00415 Peaxi162Scf00195g00122 Peaxi162Scf00195g01110 Peaxi162Scf00198g00036 Peaxi162Scf00207g01361 Peaxi162Scf00208g00179 Peaxi162Scf00209g00943 Peaxi162Scf00212g01215
Peaxi162Scf00276g01115 Peaxi162Scf00294g00616 Peaxi162Scf00362g00720 Peaxi162Scf00370g00005 Peaxi162Scf00374g00007 Peaxi162Scf00387g00025 Peaxi162Scf00452g00223 Peaxi162Scf00495g00120 Peaxi162Scf00495g00121 Peaxi162Scf00498g00619 Peaxi162Scf00560g00735 Peaxi162Scf00574g00116 Peaxi162Scf00580g00069 Peaxi162Scf00612g00126 Peaxi162Scf00647g00321 Peaxi162Scf00673g00002 Peaxi162Scf00732g00248 Peaxi162Scf00732g00258 Peaxi162Scf00964g00141 Peaxi162Scf00976g00029 Peaxi162Scf01221g00043 Peaxi162Scf01286g00119

Lipid metabolism > lipid droplet-associated activities (41):
Peaxi162Scf00078g00178, Peaxi162Scf00037g01117, Peaxi162Scf00078g00032, Peaxi162Scf00271g00056, Peaxi162Scf00111g01452, Peaxi162Scf00128g01525, Peaxi162Scf00961g00312, Peaxi162Scf00376g00831, Peaxi162Scf00085g00527, Peaxi162Scf01064g00261, Peaxi162Scf00067g02520, Peaxi162Scf00132g00424, Peaxi162Scf00286g00052, Peaxi162Scf00112g01717, Peaxi162Scf00021g02117, Peaxi162Scf00518g00425, Peaxi162Scf00129g01528, Peaxi162Scf00854g00214, Peaxi162Scf00015g00065, Peaxi162Scf00255g00091, Peaxi162Scf00521g00119, Peaxi162Scf00007g00717, Peaxi162Scf01055g00116, Peaxi162Scf00128g01227, Peaxi162Scf00376g00832,
Peaxi162Scf00780g01021, Peaxi162Scf00048g00816, Peaxi162Scf00102g00813, Peaxi162Scf00516g00324, Peaxi162Scf00089g00152, Peaxi162Scf00232g00417, Peaxi162Scf00260g00056, Peaxi162Scf00169g00316, Peaxi162Scf00700g00422, Peaxi162Scf00958g00014, Peaxi162Scf00013g00094, Peaxi162Scf00979g00026, Peaxi162Scf00337g00923, Peaxi162Scf00958g00512, Peaxi162Scf00033g03020, Peaxi162Scf00304g00108
